Organism: Marinobacter guineae. Proteins placed by automatic annotation (unreviewed entries).

Member: tRNA (guanine(46)-N(7))-methyltransferase (EC 2.1.1.33). Genes: trmB (CLH62_08425, A0A2G1VFR8)
  guanosine(46) in tRNA + S-adenosyl-L-methionine = N(7)-methylguanosine(46) in tRNA + S-adenosyl-L-homocysteine [RHEA:42708]

Pathway: N(7)-methylguanine-tRNA biosynthesis (trna modification) in Marinobacter guineae.
